Organism: Zostera marina
Source: MapMan bin assignment (PLAZA 5.0)

Genes assigned to this bin (1):
- Zosma05g34150

MapMan bin: Cell wall organisation > cutin and suberin > cuticular lipid formation > very-long-chain fatty acyl omega-hydroxylase (CYP86B)
Identifier: 21.9.1.3
Parent bin: Cell wall organisation > cutin and suberin > cuticular lipid formation
